One subsystem of Gut microbiome atlas model msp_1648, a genome-scale metabolic model of Peptoniphilus senegalensis (metagenomic species pangenome msp_1648): 3 reactions.
The model file names no subsystems; reactions are grouped by the subsystem or pathway that their identifiers have in BiGG, VMH, KEGG or MetaCyc, so a group may be only a fragment of its pathway.

1. Pyruvate:carbon-dioxide ligase (ADP-forming), EC 6.4.1.1
   ATP + Pyruvate + H2CO3 <=> ADP + Phosphate + Oxaloacetate + H+  (cytosol)

2. Citrate oxaloacetate-lyase ((pro-3S)-CH2COO- -> acetyl-CoA), EC 2.3.3.1, 2.3.3.3, 4.1.3.7
   H2O + Acetyl-CoA + Oxaloacetate => CoA + H+ + Citrate  (cytosol)

3. 2-oxoglutarate:ferredoxin oxidoreductase (decarboxylating), EC 1.2.7.3
   CoA + 2-Oxoglutarate + 2 Oxidizedferredoxin => CO2 + 2 H+ + Succinyl-CoA + 2 Reducedferredoxin  (cytosol)

Subsystem: Citrate cycle (TCA cycle)